COL5A3
Organism: Bos taurus

Receptors in cell-cell communication lists:
DDR1: listed by ConnectomeDB2025; inferred from the human pair; PMID 9659900
DDR2: listed by ConnectomeDB2025; inferred from the human pair; PMID 9659900
SDC3: listed by ConnectomeDB2025; inferred from the human pair; PMID 11751872